Organism: alpha proteobacterium IMCC14465. Proteins placed by automatic annotation (unreviewed entries).

Sub-pathway: 1-deoxy-D-xylulose 5-phosphate from D-glyceraldehyde 3-phosphate and pyruvate
Step 1 of 1: 1-deoxy-D-xylulose-5-phosphate synthase (EC 2.2.1.7). Genes: dxs (IMCC14465_12300, J9E0F6)
  D-glyceraldehyde 3-phosphate + pyruvate + H(+) = 1-deoxy-D-xylulose 5-phosphate + CO2 [RHEA:12605]

Pathway: 1-deoxy-D-xylulose 5-phosphate biosynthesis (metabolic intermediate biosynthesis) in alpha proteobacterium IMCC14465.
